# Tryptophan metabolism - Rhodopseudomonas boonkerdii
KEGG pathway rbk00380
Organism: Rhodopseudomonas boonkerdii (Prokaryotes > Bacteria > Alphaproteobacteria > Rhodopseudomonas)
The steps and any description are KEGG's general ones. This genome's genes are matched to them by orthology.
Class: Metabolism > Amino acid metabolism

## Reactions
  L-Formylkynurenine => L-Kynurenine. L-Formylkynurenine + H2O <=> Formate + L-Kynurenine (R01959, EC 3.5.1.9). Catalysed by arylformamidase: E0H22_08320, E0H22_05955.
  2-Amino-3-carboxymuconate semialdehyde => 2-Aminomuconate semialdehyde. 2-Amino-3-carboxymuconate semialdehyde <=> 2-Aminomuconate semialdehyde + CO2 (R04323, EC 4.1.1.45). Catalysed by aminocarboxymuconate-semialdehyde decarboxylase: E0H22_06185.
  3-Hydroxyanthranilate => Cinnavalininate. 2 3-Hydroxyanthranilate + 4 Oxygen <=> Cinnavalininate + 2 Superoxide + 2 Hydrogen peroxide + 2 H+ (R02670, EC 1.11.1.21). Catalysed by catalase-peroxidase: katG (E0H22_00765).
  Indole-3-acetaldehyde => Indole-3-acetate. Indole-3-acetaldehyde + NAD+ + H2O <=> Indole-3-acetate + NADH + H+ (R02678, EC 1.2.1.3). Catalysed by aldehyde dehydrogenase (NAD+): E0H22_07855, E0H22_09575.
  (Indol-3-yl)acetamide => Indole-3-acetate. (Indol-3-yl)acetamide + H2O <=> Indole-3-acetate + Ammonia (R03096, EC 3.5.1.4). Catalysed by amidase: E0H22_24140, E0H22_05950, E0H22_08190, E0H22_14150, E0H22_22295, E0H22_22665, E0H22_10130.
  3-Indoleacetonitrile => Indole-3-acetate. 3-Indoleacetonitrile + 2 H2O <=> Indole-3-acetate + Ammonia (R03093, EC 3.5.5.1). Catalysed by nitrilase: E0H22_24235.
  3-Indoleacetonitrile => (Indol-3-yl)acetamide. (Indol-3-yl)acetamide <=> 3-Indoleacetonitrile + H2O (R04020, EC 4.2.1.84). Catalysed by nitrile hydratase subunit alpha: nthA (E0H22_04545); nitrile hydratase subunit beta: nthB (E0H22_04550).
  Formylanthranilate => Anthranilate. Formylanthranilate + H2O <=> Formate + Anthranilate (R00988, EC 3.5.1.9). Catalysed by arylformamidase: E0H22_08320, E0H22_05955.
  3-Hydroxykynurenamine => 4,8-Dihydroxyquinoline. 3-Hydroxykynurenamine + Oxygen <=> 4,8-Dihydroxyquinoline + Ammonia + Hydrogen peroxide (R04907, EC 1.4.3.4). Catalysed by monoamine oxidase: E0H22_02100.
  2-Oxoadipate => Glutaryl-CoA. 2-Oxoadipate + CoA + NAD+ <=> Glutaryl-CoA + CO2 + NADH + H+ (R01933, EC 1.2.1.-). Catalysed by dihydrolipoyl dehydrogenase: E0H22_00920, lpdA (E0H22_13115); 2-oxoglutarate dehydrogenase E2 component (dihydrolipoamide succinyltransferase): odhB (E0H22_00910).
  Glutaryl-CoA => Crotonoyl-CoA. Glutaryl-CoA + Electron-transferring flavoprotein <=> Crotonoyl-CoA + Reduced electron-transferring flavoprotein + CO2 (R02488, EC 1.3.8.6). Catalysed by glutaryl-CoA dehydrogenase: E0H22_19925.
  Crotonoyl-CoA => (S)-3-Hydroxybutanoyl-CoA. (S)-3-Hydroxybutanoyl-CoA <=> Crotonoyl-CoA + H2O (R03026, EC 4.2.1.17). Catalysed by enoyl-CoA hydratase: E0H22_09735; 3-hydroxyacyl-CoA dehydrogenase / enoyl-CoA hydratase / 3-hydroxybutyryl-CoA epimerase: E0H22_03025, E0H22_22245.
  (S)-3-Hydroxybutanoyl-CoA => Acetoacetyl-CoA. (S)-3-Hydroxybutanoyl-CoA + NAD+ <=> Acetoacetyl-CoA + NADH + H+ (R01975, EC 1.1.1.35). Catalysed by 3-hydroxyacyl-CoA dehydrogenase / enoyl-CoA hydratase / 3-hydroxybutyryl-CoA epimerase: E0H22_03025, E0H22_22245.
  Acetoacetyl-CoA => Acetyl-CoA. 2 Acetyl-CoA <=> CoA + Acetoacetyl-CoA (R00238, EC 2.3.1.9). Catalysed by acetyl-CoA C-acetyltransferase: E0H22_23775, E0H22_03030, E0H22_11375, E0H22_16010, E0H22_16140, E0H22_20225, E0H22_20560, E0H22_20805, E0H22_22250, E0H22_22365.
  5-Hydroxy-N-formylkynurenine => 5-Hydroxykynurenine. 5-Hydroxy-N-formylkynurenine + H2O <=> 5-Hydroxykynurenine + Formate (R04911, EC 3.5.1.9). Catalysed by arylformamidase: E0H22_08320, E0H22_05955.
  5-Hydroxykynurenamine => 4,6-Dihydroxyquinoline. 5-Hydroxykynurenamine + H2O + Oxygen <=> 4,6-Dihydroxyquinoline + Ammonia + Hydrogen peroxide + H2O (R04908, EC 1.4.3.4). Catalysed by monoamine oxidase: E0H22_02100.
  Serotonin => 5-Hydroxyindoleacetaldehyde. Serotonin + H2O + Oxygen <=> 5-Hydroxyindoleacetaldehyde + Ammonia + Hydrogen peroxide (R02908, EC 1.4.3.4). Catalysed by monoamine oxidase: E0H22_02100.
  5-Hydroxyindoleacetaldehyde => 5-Hydroxyindoleacetate. 5-Hydroxyindoleacetaldehyde + NAD+ + H2O <=> 5-Hydroxyindoleacetate + H+ + NADH (R04903, EC 1.2.1.3). Catalysed by aldehyde dehydrogenase (NAD+): E0H22_07855, E0H22_09575.
  Tryptamine => Indole-3-acetaldehyde. Tryptamine + H2O + Oxygen <=> Indole-3-acetaldehyde + Ammonia + Hydrogen peroxide (R02173, EC 1.4.3.4). Catalysed by monoamine oxidase: E0H22_02100.

## Compounds on the reference map, across all species
Acetyl-CoA; L-Tryptophan; Anthranilate; 2-Oxoadipate; L-Kynurenine; Indolepyruvate; Acetoacetyl-CoA; Tryptamine; Indole; Glutaryl-CoA; 3-Hydroxyanthranilate; Indole-3-acetaldehyde; 5-Hydroxy-L-tryptophan; Serotonin; Crotonoyl-CoA; Indole-3-acetate; Indole-3-ethanol; N-Acetylserotonin; 7,8-Dihydroxykynurenate; (S)-3-Hydroxybutanoyl-CoA; 7,8-Dihydro-7,8-dihydroxykynurenate; 4-(2-Aminophenyl)-2,4-dioxobutanoate; Melatonin; 4-Hydroxy-2-quinolinecarboxylic acid; 2-Aminophenol; 2-Aminophenoxazin-3-one; N-Acetylisatin; 2-Aminomuconate; N-Acetylindoxyl; Xanthurenic acid; (Indol-3-yl)acetamide; L-Formylkynurenine; 2,3-Dihydroxyindole; Indole-3-acetaldehyde oxime; 3-Indoleacetonitrile; 3-Hydroxy-L-kynurenine; (Indol-3-yl)glycolaldehyde; gamma-Oxalocrotonate; 2-Formylaminobenzaldehyde; Quinolinate; 2-Aminomuconate semialdehyde; 2-Amino-3-carboxymuconate semialdehyde; 5-Hydroxyindoleacetaldehyde; 5-Hydroxyindoleacetate; 3-Hydroxykynurenamine; 4,8-Dihydroxyquinoline; 5-Hydroxykynurenamine; 4,6-Dihydroxyquinoline; Cinnavalininate; 5-(3'-Carboxy-3'-oxopropenyl)-4,6-dihydroxypicolinate; Formyl-N-acetyl-5-methoxykynurenamine; 6-Hydroxymelatonin; 3-Methylindolepyruvate; 4-(2-Amino-3-hydroxyphenyl)-2,4-dioxobutanoate; 5-Hydroxyindolepyruvate; Formyl-5-hydroxykynurenamine; 5-Hydroxy-N-formylkynurenine; 5-Hydroxykynurenine; 4-(2-Amino-5-hydroxyphenyl)-2,4-dioxobutanoate; Formylanthranilate; 5-(2'-Formylethyl)-4,6-dihydroxypicolinate; 5-(2'-Carboxyethyl)-4,6-dihydroxypicolinate; 5-(3'-Carboxy-3'-oxopropyl)-4,6-dihydroxypicolinate; Indoxyl; 5-Methoxytryptamine; 5-Methoxyindoleacetate; 6-Hydroxykynurenate; 8-Methoxykynurenate; 3-Methoxyanthranilate; 5-Hydroxyindoleacetylglycine; 3-Methyldioxyindole; 2-Formaminobenzoylacetate; Glucobrassicin; N-Methylserotonin; N-Methyltryptamine; Skatole; Picolinic acid; Indolylmethylthiohydroximate; Indolylmethyl-desulfoglucosinolate; S-(Indolylmethylthiohydroximoyl)-L-cysteine; N-Hydroxyl-tryptamine; (R)-(Indol-3-yl)lactate; 2-Oxoindole-3-acetate

## Related pathways
  Glycolysis / Gluconeogenesis; Benzoate degradation; Phenylalanine, tyrosine and tryptophan biosynthesis; Aminobenzoate degradation; Nicotinate and nicotinamide metabolism
